Organism: Marchantia polymorpha
Source: MapMan bin assignment (MapMan store resource 538)

Genes assigned to this bin (1):
- mapoly0153s0038

MapMan bin: Protein homeostasis > autophagy > phagophore expansion > ATG8-phosphatidylethanolamine conjugation system > ATG8-maturation peptidase (ATG4)
Identifier: 19.3.3.4.2
Parent bin: Protein homeostasis > autophagy > phagophore expansion > ATG8-phosphatidylethanolamine conjugation system
